AGORA2 Lachnobacterium bovis S1b: Starch and sucrose metabolism
Organism: Lachnobacterium bovis S1b
13 reactions and 13 genes.
Reactions are grouped by the subsystem they have in other AGORA2 strains.

1. 1,4-beta-D-Glucan glucohydrolase, EC 3.2.1.21
   cellobiose + H2O => 2 D-glucose  (cytoplasm)
   Genes: Lachnobacterium_bovis_S1b__.RAST.CDS.1096
   MetaNetX MNXR6106

2. beta-glucosidase (methyl-alpha-D-glucoside), EC 3.2.1.21
   H2O + alpha-Methyl-D-glucoside <=> D-glucose + methanol  (cytoplasm)
   Genes: Lachnobacterium_bovis_S1b__.RAST.CDS.1096
   MetaNetX MNXR94312

3. beta-glucosidase, EC 3.2.1.21
   H2O + beta-Methylglucoside <=> D-glucose + methanol  (cytoplasm)
   Genes: Lachnobacterium_bovis_S1b__.RAST.CDS.1096
   MetaNetX MNXR94313

4. beta-fructofuranosidase, EC 3.2.1.26
   H2O + Sucrose 6-phosphate => D-Fructose + D-Glucose 6-phosphate  (cytoplasm)
   Genes: Lachnobacterium_bovis_S1b__.RAST.CDS.1846 or Lachnobacterium_bovis_S1b__.RAST.CDS.1948 or Lachnobacterium_bovis_S1b__.RAST.CDS.816
   MetaNetX MNXR82862

5. glycogen synthase (ADPGlc), EC 2.4.1.21
   ADP alpha-D-glucoside(2-) => ADP + Glycogen + H+  (cytoplasm)
   Genes: Lachnobacterium_bovis_S1b__.RAST.CDS.1003 or Lachnobacterium_bovis_S1b__.RAST.CDS.1098
   MetaNetX MNXR80378

6. glycogen phosphorylase
   Glycogen + phosphate => D-Glucose 1-phosphate  (cytoplasm)
   Genes: Lachnobacterium_bovis_S1b__.RAST.CDS.1700 or Lachnobacterium_bovis_S1b__.RAST.CDS.2331
   MetaNetX MNXR93939

7. maltose-6-phosphate hydrolase, EC 3.2.1.122
   H2O + Maltose 6-phosphate => D-Glucose 6-phosphate + D-glucose  (cytoplasm)
   MetaNetX MNXR93691

8. maltose trehalose isomerase, EC 5.4.99.16
   Trehalose <=> Maltose  (cytoplasm)
   Genes: Lachnobacterium_bovis_S1b__.RAST.CDS.418
   MetaNetX MNXR3648

9. Amylomaltase (maltotriose), EC 2.4.1.25
   Maltose + maltotriose => D-glucose + Maltotetraose  (cytoplasm)
   Genes: Lachnobacterium_bovis_S1b__.RAST.CDS.326 or Lachnobacterium_bovis_S1b__.RAST.CDS.1049 or Lachnobacterium_bovis_S1b__.RAST.CDS.818
   MetaNetX MNXR94163

10. Amylomaltase (maltotetraose), EC 2.4.1.25
   Maltose + Maltotetraose => D-glucose + maltopentaose  (cytoplasm)
   Genes: Lachnobacterium_bovis_S1b__.RAST.CDS.326 or Lachnobacterium_bovis_S1b__.RAST.CDS.818 or Lachnobacterium_bovis_S1b__.RAST.CDS.1049
   MetaNetX MNXR94164

11. Amylomaltase (maltopentaose), EC 2.4.1.25
   Maltose + maltopentaose => D-glucose + Maltohexaose  (cytoplasm)
   Genes: Lachnobacterium_bovis_S1b__.RAST.CDS.1049 or Lachnobacterium_bovis_S1b__.RAST.CDS.818 or Lachnobacterium_bovis_S1b__.RAST.CDS.326
   MetaNetX MNXR94165

12. Amylomaltase (maltohexaose), EC 2.4.1.25
   Maltose + Maltohexaose => D-glucose + maltoheptaose  (cytoplasm)
   Genes: Lachnobacterium_bovis_S1b__.RAST.CDS.326 or Lachnobacterium_bovis_S1b__.RAST.CDS.818 or Lachnobacterium_bovis_S1b__.RAST.CDS.1049
   MetaNetX MNXR94166

13. Alpha-Glucosidase, EC 3.2.1.20
   H2O + Maltose => 2 D-glucose  (cytoplasm)
   Genes: Lachnobacterium_bovis_S1b__.RAST.CDS.2000
   KEGG R00028; MetaNetX MNXR101350